Organism: Flavobacterium piscinae. Proteins placed by automatic annotation (unreviewed entries).

Sub-pathway: glutaryl-CoA from L-lysine
Step 6 of 6: dihydrolipoyllysine-residue succinyltransferase (EC 2.3.1.61). Genes: odhB (EQG68_00325, A0A4Q1KYZ4)
  N(6)-[(R)-dihydrolipoyl]-L-lysyl-[protein] + succinyl-CoA = N(6)-[(R)-S(8)-succinyldihydrolipoyl]-L-lysyl-[protein] + CoA [RHEA:15213]

Pathway: L-lysine degradation via saccharopine pathway (amino-acid degradation) in Flavobacterium piscinae.
